CTP biosynthesis via de novo pathway in Hydrotalea sandarakina

Class: Pyrimidine metabolism. Proteins placed by automatic annotation (unreviewed entries).

Sub-pathway: UDP from UMP (UMPK route)
Step 1 of 1: UMP kinase (EC 2.7.4.22). Genes: pyrH (LX80_01483, A0A2W7S762)
  UMP + ATP = UDP + ADP [RHEA:24400]

Sub-pathway: CTP from UDP
Step 2 of 2: CTP synthase (glutamine hydrolyzing) (EC 6.3.4.2). Genes: pyrG (LX80_00951, A0A2W7S1W4)
  UTP + L-glutamine + ATP + H2O = CTP + L-glutamate + ADP + phosphate + 2 H(+) [RHEA:26426]
  L-glutamine + H2O = L-glutamate + NH4(+) [RHEA:15889]
  UTP + NH4(+) + ATP = CTP + ADP + phosphate + 2 H(+) [RHEA:16597]
